Protoporphyrin-IX biosynthesis in Brevundimonas lenta

Class: Porphyrin-containing compound metabolism. Proteins placed by automatic annotation (unreviewed entries).

Sub-pathway: 5-aminolevulinate from glycine
Step 1 of 1: 5-aminolevulinate synthase (EC 2.3.1.37). Genes: GGR12_001588 (A0A7W6JEM4), GGR12_001744 (A0A7W6NPG5)
  succinyl-CoA + glycine + H(+) = 5-aminolevulinate + CO2 + CoA [RHEA:12921]

Sub-pathway: coproporphyrinogen-III from 5-aminolevulinate
Step 1 of 4: porphobilinogen synthase (EC 4.2.1.24). Genes: GGR12_001734 (A0A7W6JD02)
  2 5-aminolevulinate = porphobilinogen + 2 H2O + H(+) [RHEA:24064]
Step 2 of 4: hydroxymethylbilane synthase (EC 2.5.1.61). Genes: hemC (GGR12_000591, A0A7W6NP24)
  4 porphobilinogen + H2O = hydroxymethylbilane + 4 NH4(+) [RHEA:13185]
Step 4 of 4: uroporphyrinogen decarboxylase (EC 4.1.1.37). Genes: hemE (GGR12_000322, A0A7W6NN72)
  uroporphyrinogen III + 4 H(+) = coproporphyrinogen III + 4 CO2 [RHEA:19865]

Sub-pathway: protoporphyrinogen-IX from coproporphyrinogen-III (O2 route)
Step 1 of 1: coproporphyrinogen oxidase (EC 1.3.3.3). Genes: hemF (GGR12_001134, A0A7W6NPL6)
  coproporphyrinogen III + O2 + 2 H(+) = protoporphyrinogen IX + 2 CO2 + 2 H2O [RHEA:18257]

Sub-pathway: protoporphyrin-IX from protoporphyrinogen-IX
Step 1 of 1. Genes: GGR12_000324 (A0A7W6NNT3)
  protoporphyrinogen IX + 3 A = protoporphyrin IX + 3 AH2 [RHEA:62000]
